Xylan degradation in Aspergillus leporis

Class: Glycan degradation. Proteins placed by automatic annotation (unreviewed entries).

Other members. Genes: BDV29DRAFT_78785 (A0A5N5WL00), BDV29DRAFT_162913 (A0A5N5WLI2), BDV29DRAFT_199145 (A0A5N5WM90), BDV29DRAFT_46107 (A0A5N5WN77), BDV29DRAFT_198370 (A0A5N5WNK0), BDV29DRAFT_194905 (A0A5N5WQH0), BDV29DRAFT_201447 (A0A5N5X0V7), BDV29DRAFT_200483 (A0A5N5X5W4), BDV29DRAFT_201870 (A0A5N5XDC7), BDV29DRAFT_45500 (A0A5N5XDP9), BDV29DRAFT_201017 (A0A5N5XJ42)
